Subunit: PCDHB2
Organism: Homo sapiens

Predicted complexes listed under this subunit:
CDH3, FAM171A1, PCDH19, DCHS1, PCDH9, PCDH18, PCDH10, PCDHB2, PCDHGB1 [hu.MAP3]
TMEM97, B3GNT4, PCDHB8, PCDHB10, MYRF, PCDHB9, PCDHB5, PCDHB4, PCDHB2, PCDHB13 [hu.MAP3]